5-phospho-alpha-D-ribose 1-diphosphate biosynthesis in Melipona quadrifasciata

Class: Metabolic intermediate biosynthesis. Proteins placed by automatic annotation (unreviewed entries).

Sub-pathway: 5-phospho-alpha-D-ribose 1-diphosphate from D-ribose 5-phosphate (route I)
Step 1 of 1: ribose-phosphate diphosphokinase (EC 2.7.6.1). Genes: WN51_05538 (A0A0M8ZR17)
  D-ribose 5-phosphate + ATP = 5-phospho-alpha-D-ribose 1-diphosphate + AMP + H(+) [RHEA:15609]
